A KEGG organism pathway
Organism: Ursus americanus (American black bear) (Eukaryotes > Animals > Mammals > Carnivora)
Projected from a reference pathway through KEGG orthologs, so not all of it need apply to this organism.

Interactions and regulation (reference wiring, genes placed by orthology):
  Key: -> activation, -| inhibition, => induced expression, =| repressed expression, --- binding, -+- dissociation, ..> indirect effect, -/- lost interaction, ... state change.
  beta-D-Fructose 2,6-bisphosphate -> PFKL/PFKM/PFKP
  beta-D-Fructose 2,6-bisphosphate -| FBP1/FBP2
  HNF4A => G6PC1/G6PC2/G6PC3; PCK2/PCK1
  LEP -> LEPR
  MAP3K7 -> PRKAA1 group (PRKAA1, PRKAA2, PRKAB1, PRKAB2, PRKAG3, PRKAG2, PRKAG1) (phosphorylation)
  PRKAA1 group -| ELAVL1
  PRKAA1 group -> PFKFB1 group (PFKFB1, PFKFB2, PFKFB3, PFKFB4); EEF2K; PPARGC1A; MLYCD; the complex of TSC1 + TSC2 (phosphorylation)
  PRKAA1 group -| CRTC2; GYS1/GYS2; LIPE; HMGCR; ACACB; ACACA; MTOR/RPTOR/AKT1S1; TBC1D1; CFTR (phosphorylation)
  PRKAA1 group -> CD36 (indirect effect)
  PRKAA1 group -| SREBF1 (indirect effect)
  CRTC2 => PCK2/PCK1; PPARGC1A
  EEF2K -| EEF2
  ELAVL1 -> CCND1; CCNA1/CCNA2
  PPARGC1A ... PPARGC1A
  PPARGC1A => SLC2A4
  TBC1D1 -| RAB2A group (RAB2A, RAB8A, RAB10, RAB11B, RAB14)
  RAB2A group -> SLC2A4
  SREBF1 => FASN; ACACA; SCD5/SCD
  the complex of TSC1 + TSC2 -| RHEB
  RHEB -> MTOR/RPTOR/AKT1S1
  MTOR/RPTOR/AKT1S1 -> RPS6KB1/RPS6KB2; PPARG
  MTOR/RPTOR/AKT1S1 -| EIF4EBP1; ULK1
  CREB1 group (CREB1, CREB3, CREB3L4, CREB3L2, CREB3L3, CREB3L1, CREB5) --- CRTC2
  ADIPOQ -> ADIPOR2/ADIPOR1
  ADIPOR2/ADIPOR1 -> Calcium cation (indirect effect)
  Calcium cation -> CAMKK2
  CAMKK2 -> PRKAA1 group (phosphorylation)
  ADRA1A -> PRKAA1 group (indirect effect)
  the complex of STRADA/STRADB + CAB39/CAB39L + STK11 -> PRKAA1 group (phosphorylation)
  NAD+ -> SIRT1
  FOXO1/FOXO3 ... FOXO1/FOXO3
  CIDEA -| PRKAA1 group
  Malonyl-CoA -| CPT1A/CPT1B/CPT1C
  IGF1 -> IGF1R
  IGF1R -> IRS1 group (IRS1, IRS2, IRS4, 123777346 [IRS3])
  IRS1 group -> PIK3CD group (PIK3CD, PIK3CA, PIK3CB, PIK3R2, PIK3R3, PIK3R1)
  PIK3CD group -> Phosphatidylinositol-3,4,5-trisphosphate
  Phosphatidylinositol-3,4,5-trisphosphate -> PDPK1
  PDPK1 -> AKT2/AKT3/AKT1 (phosphorylation)
  AKT2/AKT3/AKT1 -| the complex of TSC1 + TSC2
  INS -> INSR
  INSR -> IRS1 group

Genes:
  INS (123775502): insulin [K04526]
  TSC1 (123775611): hamartin isoform X1 [K07206]
  PPARGC1A (123775818): peroxisome proliferator-activated receptor gamma coactivator 1-alpha isoform X1 [K07202]
  PPP2R2C (123775866): protein phosphatase 2, regulatory subunit B, gamma [K04354]
  GYS1 (123776226): glycogen [starch] synthase, muscle [K00693; EC 2.4.1.11]
  AKT1S1 (123776313): proline-rich AKT1 substrate 1 isoform X1 [K16184]
  CPT1C (123776346): carnitine O-palmitoyltransferase 1, brain isoform [K19524; EC 2.3.1.21]
  IRS2 (123776714): insulin receptor substrate 2 [K07187]
  ACACA (123776869): acetyl-CoA carboxylase 1 isoform X1 [K11262; EC 6.4.1.2, 6.3.4.14, 2.1.3.15]
  RPS6KB1 (123777184): ribosomal protein S6 kinase beta-1 isoform X1 [K04688; EC 2.7.11.1]
  123777346: insulin receptor substrate 3 [K17445]
  ADRA1A (123777441): alpha-1A adrenergic receptor isoform X1 [K04135]
  PPP2R2A (123777464): serine/threonine-protein phosphatase 2A 55 kDa regulatory subunit B alpha isoform isoform X1 [K04354]
  ELAVL1 (123777548): ELAV-like protein 1 [K13088]
  INSR (123777569): insulin receptor isoform X1 [K04527; EC 2.7.10.1]
  RAB11B (123777578): ras-related protein Rab-11B [K07905]
  ADIPOR2 (123777862): adiponectin receptor protein 2 [K07297]
  FASN (123777917): fatty acid synthase [K00665; EC 2.3.1.85]
  PPP2R1A (123777991): serine/threonine-protein phosphatase 2A 65 kDa regulatory subunit A alpha isoform [K03456]
  IRS1 (123778092): insulin receptor substrate 1 [K16172]
  PPP2R5C (123778178): serine/threonine-protein phosphatase 2A 56 kDa regulatory subunit gamma isoform isoform X1 [K11584]
  PPP2R5B (123778304): serine/threonine-protein phosphatase 2A 56 kDa regulatory subunit beta isoform isoform X1 [K11584]
  CPT1A (123778360): carnitine O-palmitoyltransferase 1, liver isoform isoform X1 [K08765; EC 2.3.1.21]
  RPS6KB2 (123778404): ribosomal protein S6 kinase beta-2 isoform X1 [K04688; EC 2.7.11.1]
  CCND1 (123778441): G1/S-specific cyclin-D1 [K04503]
  PFKL (123778777): ATP-dependent 6-phosphofructokinase, liver type isoform X1 [K00850; EC 2.7.1.11]
  EEF2K (123778809): eukaryotic elongation factor 2 kinase isoform X1 [K08292; EC 2.7.11.20]
  PIK3CD (123779078): phosphatidylinositol 4,5-bisphosphate 3-kinase catalytic subunit delta isoform isoform X1 [K00922; EC 2.7.1.153]
  MTOR (123779112): LOW QUALITY PROTEIN: serine/threonine-protein kinase mTOR [K07203; EC 2.7.11.1]
  CAMKK2 (123779287): calcium/calmodulin-dependent protein kinase kinase 2 isoform X1 [K07359; EC 2.7.11.17]
  PRKAG3 (123779467): 5'-AMP-activated protein kinase subunit gamma-3 [K07200]
  SREBF1 (123779728): sterol regulatory element-binding protein 1 isoform X1 [K07197]
  PFKFB4 (123779869): 6-phosphofructo-2-kinase/fructose-2, 6-bisphosphatase 4 isoform X1 [K19030; EC 2.7.1.105, 3.1.3.46]
  PIK3R2 (123779926): phosphatidylinositol 3-kinase regulatory subunit beta [K02649]
  RAB8A (123779934): LOW QUALITY PROTEIN: ras-related protein Rab-8A [K07901]
  IRS4 (123780203): LOW QUALITY PROTEIN: insulin receptor substrate 4 [K17446]
  PPP2CB (123780362): serine/threonine-protein phosphatase 2A catalytic subunit beta isoform [K04382; EC 3.1.3.16]
  LIPE (123780404): hormone-sensitive lipase isoform X1 [K07188; EC 3.1.1.79]
  EIF4EBP1 (123780411): eukaryotic translation initiation factor 4E-binding protein 1 [K07205]
  IGF1 (123780774): insulin-like growth factor I isoform X1 [K05459]
  CREB3 (123781164): cyclic AMP-responsive element-binding protein 3 [K09048]
  FBP1 (123781407): fructose-1,6-bisphosphatase 1 [K03841; EC 3.1.3.11]
  FBP2 (123781429): fructose-1,6-bisphosphatase isozyme 2 [K03841; EC 3.1.3.11]
  G6PC1 (123781879): glucose-6-phosphatase catalytic subunit 1 [K01084; EC 3.1.3.9]
  SIRT1 (123782872): NAD-dependent protein deacetylase sirtuin-1 isoform X1 [K11411; EC 2.3.1.286]
  G6PC2 (123782925): glucose-6-phosphatase 2 isoform X1 [K01084; EC 3.1.3.9]
  CREB3L4 (123783374): cyclic AMP-responsive element-binding protein 3-like protein 4 [K09048]
  CRTC2 (123783591): CREB-regulated transcription coactivator 2 isoform X1 [K16333]
  TSC2 (123783731): tuberin isoform X1 [K07207]
  PDPK1 (123783746): 3-phosphoinositide-dependent protein kinase 1 [K06276; EC 2.7.11.1]
  AKT2 (123784096): RAC-beta serine/threonine-protein kinase isoform X1 [K04456; EC 2.7.11.1]
  PRKAA1 (123785508): 5'-AMP-activated protein kinase catalytic subunit alpha-1 isoform X1 [K07198; EC 2.7.11.31]
  ADIPOR1 (123785731): adiponectin receptor protein 1 [K07297]
  PFKFB2 (123785792): 6-phosphofructo-2-kinase/fructose-2, 6-bisphosphatase 2 isoform X1 [K19029; EC 2.7.1.105, 3.1.3.46]
  PPP2R5A (123785833): serine/threonine-protein phosphatase 2A 56 kDa regulatory subunit alpha isoform [K11584]
  PIK3CA (123786407): phosphatidylinositol 4,5-bisphosphate 3-kinase catalytic subunit alpha isoform [K00922; EC 2.7.1.153]
  RAB2A (123786707): ras-related protein Rab-2A [K07877]
  SCD5 (123787642): stearoyl-CoA desaturase 5 [K00507; EC 1.14.19.1]
  RAB14 (123788018): ras-related protein Rab-14 [K07881]
  ACACB (123788217): acetyl-CoA carboxylase 2 isoform X1 [K01946; EC 6.4.1.2, 6.3.4.14, 2.1.3.15]
  PRKAB1 (123788293): 5'-AMP-activated protein kinase subunit beta-1 [K07199]
  PPP2R3A (123788401): serine/threonine-protein phosphatase 2A regulatory subunit B'' subunit alpha isoform X1 [K11583]
  PIK3CB (123788422): phosphatidylinositol 4,5-bisphosphate 3-kinase catalytic subunit beta isoform isoform X1 [K00922; EC 2.7.1.153]
  PRKAG2 (123788759): 5'-AMP-activated protein kinase subunit gamma-2 isoform X1 [K07200]
  RHEB (123788761): GTP-binding protein Rheb [K07208]
  CREB3L2 (123788905): cyclic AMP-responsive element-binding protein 3-like protein 2 [K09048]
  CFTR (123789030): cystic fibrosis transmembrane conductance regulator [K05031; EC 5.6.1.6]
  CREB5 (123789128): cyclic AMP-responsive element-binding protein 5 isoform X1 [K09047]
  CD36 (123789351): platelet glycoprotein 4 [K06259]
  LEP (123789555): leptin [K05424]
  PFKFB1 (123789922): 6-phosphofructo-2-kinase/fructose-2, 6-bisphosphatase 1 isoform X1 [K19028; EC 2.7.1.105, 3.1.3.46]
  CAB39 (123790083): calcium-binding protein 39 [K08272]
  PPP2R2B (123790190): serine/threonine-protein phosphatase 2A 55 kDa regulatory subunit B beta isoform isoform X1 [K04354]
  PPP2CA (123790348): serine/threonine-protein phosphatase 2A catalytic subunit alpha isoform [K04382; EC 3.1.3.16]
  IGF1R (123790797): insulin-like growth factor 1 receptor isoform X1 [K05087; EC 2.7.10.1]
  MLYCD (123791358): malonyl-CoA decarboxylase, mitochondrial [K01578; EC 4.1.1.9]
  AKT3 (123791373): RAC-gamma serine/threonine-protein kinase isoform X1 [K04456; EC 2.7.11.1]
  CCNA1 (123791767): cyclin-A1 [K06627]
  CAB39L (123791859): calcium-binding protein 39-like [K08272]
  FOXO1 (123791891): LOW QUALITY PROTEIN: forkhead box protein O1 [K07201]
  SLC2A4 (123792161): solute carrier family 2, facilitated glucose transporter member 4 [K07191]
  PPP2R1B (123792556): serine/threonine-protein phosphatase 2A 65 kDa regulatory subunit A beta isoform isoform X1 [K03456]
  CCNA2 (123793313): cyclin-A2 [K06627]
  AKT1 (123793473): RAC-alpha serine/threonine-protein kinase isoform X1 [K04456; EC 2.7.11.1]
  PIK3R3 (123793748): phosphatidylinositol 3-kinase regulatory subunit gamma isoform X1 [K02649]
  PPP2R3C (123793944): serine/threonine-protein phosphatase 2A regulatory subunit B'' subunit gamma isoform X1 [K11583]
  STK11 (123794034): serine/threonine-protein kinase STK11 isoform X1 [K07298; EC 2.7.11.1]
  PPP2R5D (123794615): serine/threonine-protein phosphatase 2A 56 kDa regulatory subunit delta isoform [K11584]
  PRKAG1 (123794785): 5'-AMP-activated protein kinase subunit gamma-1 isoform X1 [K07200]
  PFKM (123794801): ATP-dependent 6-phosphofructokinase, muscle type isoform X1 [K00850; EC 2.7.1.11]
  LEPR (123795343): leptin receptor isoform X1 [K05062]
  PRKAA2 (123795384): 5'-AMP-activated protein kinase catalytic subunit alpha-2 isoform X1 [K07198; EC 2.7.11.31]
  PCK2 (123795763): phosphoenolpyruvate carboxykinase [GTP], mitochondrial [K01596; EC 4.1.1.32]
  SCD (123795866): stearoyl-CoA desaturase isoform X1 [K00507; EC 1.14.19.1]
  CREB3L3 (123796787): cyclic AMP-responsive element-binding protein 3-like protein 3 isoform X1 [K09048]
  EEF2 (123796822): elongation factor 2 [K03234]
  HNF4A (123797013): hepatocyte nuclear factor 4-alpha isoform X1 [K07292]
  STRADB (123798203): STE20-related kinase adapter protein beta isoform X1 [K17532]
  CREB1 (123798247): cyclic AMP-responsive element-binding protein 1 isoform X1 [K05870]
  FOXO3 (123798497): forkhead box protein O3 [K09408]
  MAP3K7 (123798551): mitogen-activated protein kinase kinase kinase 7 isoform X1 [K04427; EC 2.7.11.25]
  PCK1 (123799360): phosphoenolpyruvate carboxykinase, cytosolic [GTP] [K01596; EC 4.1.1.32]
  CREB3L1 (123799579): cyclic AMP-responsive element-binding protein 3-like protein 1 [K09048]
  RAB10 (123799942): ras-related protein Rab-10 [K07903]
  PPP2R2D (123800039): serine/threonine-protein phosphatase 2A 55 kDa regulatory subunit B delta isoform isoform X1 [K04354]
  HMGCR (123800202): 3-hydroxy-3-methylglutaryl-Coenzyme A reductase isoform X1 [K00021; EC 1.1.1.34]
  PIK3R1 (123800228): phosphatidylinositol 3-kinase regulatory subunit alpha isoform X1 [K02649]
  PPP2R5E (123800701): serine/threonine-protein phosphatase 2A 56 kDa regulatory subunit epsilon isoform isoform X1 [K11584]
  ADIPOQ (123801288): adiponectin [K07296]
  GYS2 (123801660): glycogen [starch] synthase, liver [K00693; EC 2.4.1.11]
  PPARG (123801980): peroxisome proliferator-activated receptor gamma isoform X1 [K08530]
  PFKFB3 (123802288): 6-phosphofructo-2-kinase/fructose-2, 6-bisphosphatase 3 isoform X1 [K01103; EC 2.7.1.105, 3.1.3.46]
  PFKP (123802343): ATP-dependent 6-phosphofructokinase, platelet type isoform X1 [K00850; EC 2.7.1.11]
  PRKAB2 (123802720): 5'-AMP-activated protein kinase subunit beta-2 isoform X1 [K07199]
  PPP2R3B (123802731): serine/threonine-protein phosphatase 2A regulatory subunit B'' subunit beta isoform X1 [K11583]
  RPTOR (123802954): regulatory-associated protein of mTOR isoform X1 [K07204]
  STRADA (123802957): STE20-related kinase adapter protein alpha isoform X1 [K08271]
  G6PC3 (123803229): glucose-6-phosphatase 3 isoform X1 [K01084; EC 3.1.3.9]
  ULK1 (123803317): serine/threonine-protein kinase ULK1 isoform X1 [K21357; EC 2.7.11.1]
  CIDEA (123803582): cell death activator CIDE-A [K25893]
  CPT1B (123803781): carnitine O-palmitoyltransferase 1, muscle isoform [K19523; EC 2.3.1.21]
  TBC1D1 (123804281): TBC1 domain family member 1 isoform X1 [K18341]

Compounds on the reference map, across all species:
NAD+; ADP; AMP; Pyruvate; Acetyl-CoA; D-Glucose; Acyl-CoA; Calcium cation; Malonyl-CoA; D-Fructose 6-phosphate; Fatty acid; D-Fructose 1,6-bisphosphate; Quercetin; beta-D-Fructose 2,6-bisphosphate; alpha-D-Glucose 6-phosphate; Cl-; Berberine; beta-D-Glucose 6-phosphate; 1-(5'-Phosphoribosyl)-5-amino-4-imidazolecarboxamide; Phosphatidylinositol-3,4,5-trisphosphate; Metformin; Epigallocatechin gallate

This pathway is AMPK signaling pathway - Ursus americanus (American black bear).
KEGG pathway uar04152
Class: Environmental Information Processing > Signal transduction

AMP-activated protein kinase (AMPK) is a serine threonine kinase that is highly conserved through evolution. AMPK system acts as a sensor of cellular energy status. It is activated by increases in the cellular AMP:ATP ratio caused by metabolic stresses that either interfere with ATP production (eg, deprivation for glucose or oxygen) or that accelerate ATP consumption (eg, muscle contraction). Several upstream kinases, including liver kinase B1 (LKB1), calcium/calmodulin kinase kinase-beta (CaMKK beta), and TGF-beta-activated kinase-1 (TAK-1), can activate AMPK by phosphorylating a threonine residue on its catalytic alpha-subunit. Once activated, AMPK leads to a concomitant inhibition of energy-consuming biosynthetic pathways, such as protein, fatty acid and glycogen synthesis, and activation of ATP-producing catabolic pathways, such as fatty acid oxidation and glycolysis.

Related pathways:
  Glycolysis / Gluconeogenesis; Fatty acid biosynthesis; Starch and sucrose metabolism; Biosynthesis of unsaturated fatty acids; Cell cycle; Autophagy - animal; mTOR signaling pathway; PI3K-Akt signaling pathway; Insulin signaling pathway; Adipocytokine signaling pathway
